# beta-Alanine metabolism - Telopea speciosissima (New South Wales waratah)
KEGG pathway tss00410
Organism: Telopea speciosissima (New South Wales waratah) (Eukaryotes > Plants > Eudicots > Protea family)
Projected from a reference pathway through KEGG orthologs, so not all of it need apply to this organism.
Class: Metabolism > Metabolism of other amino acids

## Pyrimidine degradation, uracil => beta-alanine, thymine => 3-aminoisobutanoate (module M00046, complete in this genome)
1) Uracil <=> 5,6-Dihydrouracil. 5,6-Dihydrouracil + NADP+ <=> Uracil + NADPH + H+ (R00978, EC 1.3.1.2). Catalysed by dihydropyrimidine dehydrogenase (NADP+): 122656241.
2) 5,6-Dihydrouracil <=> 3-Ureidopropionate. 5,6-Dihydrouracil + H2O <=> 3-Ureidopropionate (R02269, EC 3.5.2.2). Catalysed by dihydropyrimidinase: 122641640, 122641641, 122642924, 122667767, 122667768.
3) 3-Ureidopropionate <=> beta-Alanine. 3-Ureidopropionate + H2O <=> beta-Alanine + CO2 + Ammonia (R00905, EC 3.5.1.6). Catalysed by beta-ureidopropionase: 122662450.
4) New starting compound: Thymine => (R)-5,6-Dihydrothymine. (R)-5,6-Dihydrothymine + NADP+ <=> Thymine + NADPH + H+ (R01415, EC 1.3.1.2). Catalysed by dihydropyrimidine dehydrogenase (NADP+): 122656241.
5) (R)-5,6-Dihydrothymine => (R)-3-Ureidoisobutyrate. (R)-5,6-Dihydrothymine + H2O <=> (R)-3-Ureidoisobutyrate (R03055, EC 3.5.2.2). Catalysed by dihydropyrimidinase: 122641640, 122641641, 122642924, 122667767, 122667768.
6) (R)-3-Ureidoisobutyrate => (R)-3-Amino-2-methylpropanoate. (R)-3-Ureidoisobutyrate + H2O <=> (R)-3-Amino-2-methylpropanoate + CO2 + Ammonia (R04666, EC 3.5.1.6). Catalysed by beta-ureidopropionase: 122662450.

## Malonate semialdehyde pathway, propanoyl-CoA => acetyl-CoA (module M00013, partly present)
1) Propanoyl-CoA <=> Propenoyl-CoA. Propanoyl-CoA + Oxygen <=> Propenoyl-CoA + Hydrogen peroxide (R12356, EC 1.3.3.6). Catalysed by acyl-CoA oxidase: 122639906, 122647461, 122648327, 122664614, 122671556.
2) Propenoyl-CoA <=> 3-Hydroxypropionyl-CoA. 3-Hydroxypropionyl-CoA <=> Propenoyl-CoA + H2O (R03045, EC 4.2.1.17). Catalysed by enoyl-CoA hydratase: 122672775.
3) 3-Hydroxypropionyl-CoA <=> 3-Hydroxypropanoate. 3-Hydroxypropanoate + CoA <=> 3-Hydroxypropionyl-CoA + H2O (R03158, EC 3.1.2.4). Catalysed by 3-hydroxyisobutyryl-CoA hydrolase: 122640843, 122642106, 122642111, 122648789, 122650201, 122652933, 122653050, 122666191, 122666238.
4) 3-Hydroxypropanoate <=> 3-Oxopropanoate. 3-Hydroxypropanoate + NAD+ <=> 3-Oxopropanoate + NADH + H+ (R01608, EC 1.1.1.59). Catalysed by 3-hydroxyisobutyrate/3-hydroxypropionate dehydrogenase: 122649597.
5) 3-Oxopropanoate => Acetyl-CoA. 3-Oxopropanoate + CoA + NAD+ <=> Acetyl-CoA + CO2 + NADH + H+ (R00705, EC 1.2.1.18, 1.2.1.27). Catalysed by malonate-semialdehyde dehydrogenase (acetylating) / methylmalonate-semialdehyde dehydrogenase: 122660575. Alternatively: 3-Oxopropanoate + CoA + NADP+ <=> Acetyl-CoA + CO2 + NADPH + H+ (R00706, EC 1.2.1.18). Catalysed by malonate-semialdehyde dehydrogenase (acetylating) / methylmalonate-semialdehyde dehydrogenase: 122660575.

## Further reactions
beta-Alanine => Pantothenate. ATP + (R)-Pantoate + beta-Alanine <=> AMP + Diphosphate + Pantothenate (R02473, EC 6.3.2.1). Catalysed by pantoate--beta-alanine ligase: 122663715.
L-Aspartate => beta-Alanine. L-Aspartate <=> beta-Alanine + CO2 (R00489, EC 4.1.1.15). Catalysed by glutamate decarboxylase: 122646376, 122646377, 122664237, 122664421.
Malonyl-CoA => Acetyl-CoA. Malonyl-CoA <=> Acetyl-CoA + CO2 (R00233, EC 4.1.1.9). Catalysed by malonyl-CoA decarboxylase: 122640973.
Spermine => Spermidine + 3-Aminopropanal. Spermine + Oxygen + H2O <=> Spermidine + 3-Aminopropanal + Hydrogen peroxide (R09076, EC 1.5.3.16, 1.5.3.17). Catalysed by spermine oxidase: 122656116, 122664505, 122665619, 122665757, 122669207; polyamine oxidase: 122641699, 122641700; polyamine oxidase: 122646703, 122651308, 122664493.
3-Aminopropanal => beta-Alanine. 3-Aminopropanal + NAD+ + H2O <=> beta-Alanine + NADH + H+ (R00904, EC 1.2.1.3). Catalysed by aldehyde dehydrogenase (NAD+): 122654835, 122657354, 122660094, 122661917, 122667949, 122667950, 122671445; aldehyde dehydrogenase family 7 member A1: 122667229.
Spermidine => 1,3-Diaminopropane + 4-Aminobutyraldehyde. Spermidine + Oxygen + H2O <=> 1,3-Diaminopropane + 4-Aminobutyraldehyde + Hydrogen peroxide (R01914, EC 1.5.3.14). Catalysed by polyamine oxidase: 122641699, 122641700.
4-Aminobutyraldehyde => 4-Aminobutanoate. 4-Aminobutyraldehyde + NAD+ + H2O <=> 4-Aminobutanoate + NADH + H+ (R02549, EC 1.2.1.3). Catalysed by aldehyde dehydrogenase (NAD+): 122654835, 122657354, 122660094, 122661917, 122667949, 122667950, 122671445; aldehyde dehydrogenase family 7 member A1: 122667229.
1,3-Diaminopropane => 3-Aminopropanal. 1,3-Diaminopropane + Oxygen + H2O <=> 3-Aminopropanal + Ammonia + Hydrogen peroxide (R03139, EC 1.4.3.21). Catalysed by primary-amine oxidase: 122641732, 122655795, 122664151, 122664153, 122671772.
Spermidine => 3-Aminopropanal. Spermidine + Oxygen + H2O <=> Putrescine + 3-Aminopropanal + Hydrogen peroxide (R09077, EC 1.5.3.17). Catalysed by polyamine oxidase: 122646703, 122651308, 122664493.

## Compounds on the reference map, across all species
Acetyl-CoA; L-Aspartate; Malonyl-CoA; beta-Alanine; Propanoyl-CoA; Uracil; L-Histidine; 3-Oxopropanoate; Spermidine; 4-Aminobutanoate; Malonate; Carnosine; 5,6-Dihydrouracil; 4-Aminobutyraldehyde; Spermine; Propynoate; Pantothenate; Propenoyl-CoA; 1,3-Diaminopropane; 3-Hydroxypropanoate; N-Acetyl-beta-alanine; beta-Alanyl-N(pi)-methyl-L-histidine; beta-Alanyl-CoA; 3-Ureidopropionate; D-4'-Phosphopantothenate; Quinolinate; beta-Alanyl-L-arginine; beta-Alanyl-L-lysine; 3-Aminopropanal; 3-Hydroxypropionyl-CoA; beta-Nitropropanoate; 3-Aminopropiononitrile

## Modules complete in this genome
Pyrimidine degradation, uracil => beta-alanine, thymine => 3-aminoisobutanoate (M00046)

## Related pathways
Fatty acid biosynthesis; Pyrimidine metabolism; Alanine, aspartate and glutamate metabolism; Arginine and proline metabolism; Cyanoamino acid metabolism; Propanoate metabolism; Pantothenate and CoA biosynthesis
